Pathway: Melanogenesis - Cricetulus griseus (Chinese hamster)
KEGG pathway cge04916
Organism: Cricetulus griseus (Chinese hamster) (Eukaryotes > Animals > Mammals > Rodents)
Projected from a reference pathway through KEGG orthologs, so not all of it need apply to this organism.
Class: Organismal Systems > Endocrine system

Cutaneous melanin pigment plays a critical role in camouflage, mimicry, social communication, and protection against harmful effects of solar radiation. Melanogenesis is under complex regulatory control by multiple agents. The most important positive regulator of melanogenesis is the MC1 receptor with its ligands melanocortic peptides. MC1R activates the cyclic AMP (cAMP) response-element binding protein (CREB). Increased expression of MITF and its activation by phosphorylation (P) stimulate the transcription of tyrosinase (TYR), tyrosinase-related protein 1 (TYRP1), and dopachrome tautomerase (DCT), which produce melanin. Melanin synthesis takes place within specialized intracellular organelles named melanosomes. Melanin-containing melanosomes then move from the perinuclear region to the dendrite tips and are transferred to keratinocytes by a still not well-characterized mechanism.

[Interactions and regulation (reference wiring, genes placed by orthology)]
* Gnas/103158534 [GNAS] activates Adcy1 group (Adcy1, Adcy2, Adcy3, Adcy4, Adcy5, Adcy6, Adcy7, Adcy9, 113837458 [ADCY8]).
* Wnt2b group (Wnt2b, Wnt2, Wnt3a, Wnt4, Wnt5a, Wnt5b, Wnt6, Wnt7a, Wnt7b, Wnt8b, Wnt8a, Wnt9b, Wnt9a, Wnt10a, Wnt10b, Wnt11, Wnt16, Wnt1, 100774849 [WNT3]) activates Fzd2 group (Fzd2, Fzd3, Fzd4, Fzd5, Fzd6, Fzd7, Fzd1, Fzd10, Fzd9, 113834637 [FZD5_8]) by phosphorylation.
* Fzd2 group activates Gnao1/Gnaq by phosphorylation.
* Gnao1/Gnaq activates Dvl1/Dvl2/Dvl3 by phosphorylation.
* Dvl1/Dvl2/Dvl3 inhibits Gsk3b.
* Gsk3b inhibits Ctnnb1 by phosphorylation.
* Ctnnb1 activates Tcf7 group (Tcf7, Tcf7l1, Tcf7l2, Lef1).
* Tcf7 group induces expression of Mitf.
* Prkaca/Prkacb activates the complex of Ep300/100770451 [EP300] + Creb1 group (Creb1, Creb3l1, Creb3l2, Creb3l4, Creb3l3, Creb3) by phosphorylation.
* The complex of Ep300/100770451 [EP300] + Creb1 group induces expression of Mitf.
* Kitlg activates Kit.
* Kit activates Hras group (Hras, Kras, Nras, 113839127 [KRAS], 113837935 [KRAS], 113837956 [KRAS], 113838653 [KRAS], 113838692 [KRAS], 113838722 [KRAS], 113838818 [KRAS], 113837633 [KRAS], 113838146 [KRAS], 113838876 [KRAS], 113838228 [KRAS], 113839011 [KRAS], 100771078 [KRAS], 113837960 [KRAS], 113838098 [KRAS], 113838326 [KRAS], 113838417 [KRAS], 113838488 [KRAS], 113838583 [KRAS], 113838676 [KRAS], 113838679 [KRAS], 113838746 [KRAS], 113838796 [KRAS], 113838871 [KRAS], 113838872 [KRAS], 113838892 [KRAS], 113838898 [KRAS], 113838914 [KRAS], 113838921 [KRAS], 113838942 [KRAS], 113838943 [KRAS], 113839007 [KRAS], 118239746 [KRAS], 118239767 [KRAS], 118239768 [KRAS], 118239770 [KRAS], 118239801 [KRAS], 118239825 [KRAS]).
* Hras group activates Raf1.
* Raf1 activates Map2k1 group (Map2k1, Map2k2, 113835540 [MAP2K1], 103158537 [MAP2K1]) by phosphorylation.
* Map2k1 group activates Mapk1/Mapk3 by phosphorylation.
* Mapk1/Mapk3 activates Mitf by phosphorylation.
* Mitf induces expression of 100752294 [TYR], Tyrp1 and Dct.
* Edn1 activates Ednrb.
* Ednrb activates Gnao1 group (Gnao1, Gnai2, Gnai3, Gnai1).
* Gnao1 group activates Plcb3 group (Plcb3, Plcb2, Plcb4, Plcb1).
* Plcb3 group is linked to Calml3 group (Calml3, Calml5, Calm3, Calm2, Calm1, Calml4, 100751814 [CALM]) via Calcium cation.
* Plcb3 group is linked to Prkca/Prkcb/Prkcg via Diacylglycerol.
* Calml3 group activates Camk2b group (Camk2b, Camk2g, Camk2a, 100752268 [CAMK2]).
* Prkca/Prkcb/Prkcg acts indirectly on Prkaca/Prkacb.
* Prkcb activates 100752294 [TYR] by phosphorylation.

[Genes]
* Pomc (100756311): pro-opiomelanocortin isoform X2 [K05228]
* Asip (100750676): agouti-signaling protein isoform X2 [K08725]
* Gnas (100689067): guanine nucleotide-binding protein G(s) subunit alpha [K04632]
* 103158534: neuroendocrine secretory protein 55 [K04632]
* Adcy1 (100764561): adenylate cyclase type 1 [K08041; EC 4.6.1.1]
* Adcy2 (100773811): adenylate cyclase type 2 isoform X2 [K08042; EC 4.6.1.1]
* Adcy3 (100770498): adenylate cyclase type 3 [K08043; EC 4.6.1.1]
* Adcy4 (100768998): adenylate cyclase type 4 [K08044; EC 4.6.1.1]
* Adcy5 (100765958): LOW QUALITY PROTEIN: adenylate cyclase type 5 isoform X2 [K08045; EC 4.6.1.1]
* Adcy6 (100768368): adenylate cyclase type 6 isoform X1 [K08046; EC 4.6.1.1]
* Adcy7 (100756132): adenylate cyclase type 7 isoform X1 [K08047; EC 4.6.1.1]
* 113837458: adenylate cyclase type 8 isoform X1 [K08048; EC 4.6.1.1]
* Adcy9 (100751372): adenylate cyclase type 9 isoform X1 [K08049; EC 4.6.1.1]
* Prkaca (100768997): cAMP-dependent protein kinase catalytic subunit alpha isoform X2 [K04345; EC 2.7.11.11]
* Prkacb (100767097): cAMP-dependent protein kinase catalytic subunit beta isoform X2 [K04345; EC 2.7.11.11]
* Creb1 (100761582): cyclic AMP-responsive element-binding protein 1 isoform X1 [K05870]
* Creb3l1 (100762192): cyclic AMP-responsive element-binding protein 3-like protein 1 isoform X2 [K09048]
* Creb3l2 (100771872): cyclic AMP-responsive element-binding protein 3-like protein 2 isoform X2 [K09048]
* Creb3l4 (100766300): cyclic AMP-responsive element-binding protein 3-like protein 4 isoform X1 [K09048]
* Creb3l3 (100774488): cyclic AMP-responsive element-binding protein 3-like protein 3 isoform X1 [K09048]
* Creb3 (100772940): cyclic AMP-responsive element-binding protein 3 [K09048]
* Ep300 (100762260): histone acetyltransferase p300 [K04498; EC 2.3.1.48]
* 100770451: histone lysine acetyltransferase CREBBP isoform X3 [K04498; EC 2.3.1.48]
* Mitf (100754846): microphthalmia-associated transcription factor isoform X1 [K09455]
* Wnt1 (100766046): proto-oncogene Wnt-1 [K03209]
* Wnt2b (100761413): protein Wnt-2b [K00182]
* Wnt2 (100752722): protein Wnt-2 [K00182]
* Wnt3a (100764164): protein Wnt-3a isoform X2 [K00312]
* 100774849: proto-oncogene Wnt-3 isoform X2 [K00312]
* Wnt4 (100769003): protein Wnt-4 isoform X3 [K00408]
* Wnt5a (100753089): protein Wnt-5a [K00444]
* Wnt5b (100753017): protein Wnt-5b isoform X2 [K00444]
* Wnt6 (100751289): protein Wnt-6 isoform X2 [K00445]
* Wnt7a (100772978): protein Wnt-7a isoform X2 [K00572]
* Wnt7b (100755799): protein Wnt-7b isoform X1 [K00572]
* Wnt8b (100775075): protein Wnt-8b [K00714]
* Wnt8a (100752907): protein Wnt-8a isoform X2 [K00714]
* Wnt9b (100766088): protein Wnt-9b isoform X2 [K01064]
* Wnt9a (100764466): protein Wnt-9a isoform X2 [K01064]
* Wnt10a (100770174): protein Wnt-10a [K01357]
* Wnt10b (100766340): protein Wnt-10b [K01357]
* Wnt11 (100774690): protein Wnt-11 isoform X1 [K01384]
* Wnt16 (100764115): protein Wnt-16 [K01558]
* Fzd7 (100766658): frizzled-7 isoform X2 [K02432]
* Fzd1 (100770917): frizzled-1 isoform X2 [K02432]
* Fzd2 (100763109): frizzled-2 isoform X2 [K02235]
* Fzd3 (100751712): frizzled-3 isoform X1 [K02329]
* Fzd4 (100756296): frizzled-4 [K02354]
* Fzd5 (100762351): frizzled-5 isoform X2 [K02375]
* 113834637: frizzled-8 [K02375]
* Fzd6 (100774509): frizzled-6 isoform X2 [K02376]
* Fzd10 (100755785): frizzled-10 isoform X2 [K02842]
* Fzd9 (100761155): frizzled-9 isoform X2 [K02842]
* Gnao1 (100689069): guanine nucleotide-binding protein G(o) subunit alpha [K04534]
* Gnaq (100689066): guanine nucleotide-binding protein G(q) subunit alpha [K04634]
* Dvl1 (100770288): segment polarity protein dishevelled homolog DVL-1 isoform X4 [K02353]
* Dvl2 (100762587): segment polarity protein dishevelled homolog DVL-2 isoform X2 [K02353]
* Dvl3 (100773535): segment polarity protein dishevelled homolog DVL-3 isoform X2 [K02353]
* Gsk3b (100760865): glycogen synthase kinase-3 beta isoform X7 [K03083; EC 2.7.11.26]
* Ctnnb1 (100773307): catenin beta-1 [K02105]
* Tcf7 (100757390): transcription factor 7 isoform X2 [K02620]
* Tcf7l1 (100753225): transcription factor 7-like 1 isoform X2 [K04490]
* Tcf7l2 (100758400): transcription factor 7-like 2 isoform X33 [K04491]
* Lef1 (100761200): lymphoid enhancer-binding factor 1 isoform X3 [K04492]
* Kitlg (100752139): kit ligand isoform X1 [K05461]
* Kit (100751027): mast/stem cell growth factor receptor Kit isoform X3 [K05091; EC 2.7.10.1]
* Hras (100773737): GTPase HRas isoform X2 [K02833]
* Kras (100763178): GTPase KRas isoform X4 [K07827]
* 113839127: Unknown GTPase KRas-like [K07827]
* 113837935: Unknown GTPase KRas-like isoform X2 [K07827]
* 113837956: Unknown GTPase KRas-like [K07827]
* 113838653: Unknown GTPase KRas-like isoform X2 [K07827]
* 113838692: Unknown GTPase KRas-like [K07827]
* 113838722: Unknown GTPase KRas-like isoform X1 [K07827]
* 113838818: Unknown GTPase KRas-like [K07827]
* 113837633: Unknown GTPase KRas-like isoform X1 [K07827]
* 113838146: Unknown GTPase KRas-like isoform X1 [K07827]
* 113838876: Unknown GTPase KRas-like [K07827]
* 113838228: Unknown GTPase KRas-like isoform X1 [K07827]
* 113839011: Unknown GTPase KRas-like [K07827]
* 100771078: Unknown GTPase KRas-like isoform X2 [K07827]
* 113837960: Unknown GTPase KRas-like [K07827]
* 113838098: Unknown GTPase KRas-like [K07827]
* 113838326: Unknown GTPase KRas-like [K07827]
* 113838417: Unknown GTPase KRas-like isoform X1 [K07827]
* 113838488: Unknown GTPase KRas-like [K07827]
* 113838583: Unknown GTPase KRas-like isoform X1 [K07827]
* 113838676: Unknown GTPase KRas-like [K07827]
* 113838679: Unknown GTPase KRas-like isoform X1 [K07827]
* 113838746: Unknown GTPase KRas-like [K07827]
* 113838796: Unknown GTPase KRas-like isoform X1 [K07827]
* 113838871: Unknown GTPase KRas-like [K07827]
* 113838872: Unknown GTPase KRas-like [K07827]
* 113838892: Unknown GTPase KRas-like [K07827]
* 113838898: Unknown GTPase KRas-like [K07827]
* 113838914: Unknown GTPase KRas-like [K07827]
* 113838921: Unknown GTPase KRas-like [K07827]
* 113838942: Unknown GTPase KRas-like isoform X1 [K07827]
* 113838943: Unknown GTPase KRas-like isoform X1 [K07827]
* 113839007: Unknown GTPase HRas-like isoform X1 [K07827]
* 118239746: Unknown GTPase KRas-like isoform X1 [K07827]
* 118239767: Unknown GTPase KRas-like isoform X1 [K07827]
* 118239768: Unknown GTPase KRas-like [K07827]
* 118239770: Unknown GTPase KRas-like [K07827]
* 118239801: Unknown GTPase KRas-like [K07827]
* 118239825: Unknown GTPase KRas-like isoform X1 [K07827]
* Nras (100757614): GTPase NRas [K07828]
* Raf1 (100769018): RAF proto-oncogene serine/threonine-protein kinase [K04366; EC 2.7.11.1]
* Map2k1 (100689403): dual specificity mitogen-activated protein kinase kinase 1 [K04368; EC 2.7.12.2]
* 113835540: dual specificity mitogen-activated protein kinase kinase 1-like isoform X1 [K04368; EC 2.7.12.2]
* 103158537: Unknown dual specificity mitogen-activated protein kinase kinase 1-like isoform X2 [K04368; EC 2.7.12.2]
* Map2k2 (100774204): dual specificity mitogen-activated protein kinase kinase 2 isoform X2 [K04369; EC 2.7.12.2]
* Mapk1 (100759514): mitogen-activated protein kinase 1 isoform X2 [K04371; EC 2.7.11.24]
* Mapk3 (100753149): mitogen-activated protein kinase 3 isoform X2 [K04371; EC 2.7.11.24]
* 100752294: tyrosinase isoform X3 [K00505; EC 1.14.18.1]
* Tyrp1 (100774614): 5,6-dihydroxyindole-2-carboxylic acid oxidase [K00506; EC 1.14.18.-]
* Dct (100764118): L-dopachrome tautomerase isoform X2 [K01827; EC 5.3.3.12]
* Edn1 (100768493): endothelin-1 [K16366]
* Ednrb (100762726): endothelin receptor type B [K04198]
* Gnai2 (100689068): guanine nucleotide-binding protein G(i) subunit alpha-2 [K04630]
* Gnai3 (100689072): guanine nucleotide-binding protein G(i) subunit alpha [K04630]
* Gnai1 (100689070): guanine nucleotide-binding protein G(i) subunit alpha-1 [K04630]
* Plcb3 (100760134): 1-phosphatidylinositol 4,5-bisphosphate phosphodiesterase beta-3 isoform X2 [K05858; EC 3.1.4.11]
* Plcb2 (100760731): 1-phosphatidylinositol 4,5-bisphosphate phosphodiesterase beta-2 [K05858; EC 3.1.4.11]
* Plcb4 (100770957): 1-phosphatidylinositol 4,5-bisphosphate phosphodiesterase beta-4 isoform X1 [K05858; EC 3.1.4.11]
* Plcb1 (100751979): 1-phosphatidylinositol 4,5-bisphosphate phosphodiesterase beta-1 isoform X2 [K05858; EC 3.1.4.11]
* Calml3 (100766751): calmodulin-like protein 3 [K02183]
* Calml5 (100767046): calmodulin-like protein 5 isoform X1 [K02183]
* Calm3 (100762749): calmodulin-3 isoform X2 [K02183]
* Calm2 (100765281): calmodulin-2 isoform X2 [K02183]
* Calm1 (100771772): calmodulin-1 isoform X2 [K02183]
* Calml4 (100757500): LOW QUALITY PROTEIN: calmodulin-like protein 4 [K02183]
* 100751814: calmodulin-like isoform X2 [K02183]
* Camk2b (100769205): calcium/calmodulin-dependent protein kinase type II subunit beta isoform X2 [K04515; EC 2.7.11.17]
* Camk2g (100763272): calcium/calmodulin-dependent protein kinase type II subunit gamma isoform X2 [K04515; EC 2.7.11.17]
* 100752268: calcium/calmodulin-dependent protein kinase type II subunit delta isoform X4 [K04515; EC 2.7.11.17]
* Camk2a (100765253): calcium/calmodulin-dependent protein kinase type II subunit alpha isoform X3 [K04515; EC 2.7.11.17]
* Prkca (100766006): protein kinase C alpha type isoform X2 [K02677; EC 2.7.11.13]
* Prkcb (100760922): protein kinase C beta type isoform X2 [K19662; EC 2.7.11.13]
* Prkcg (100762950): protein kinase C gamma type isoform X2 [K19663; EC 2.7.11.13]

[Compounds on the reference map, across all species]
Calcium cation; L-Tyrosine; Diacylglycerol; 3',5'-Cyclic AMP; D-myo-Inositol 1,4,5-trisphosphate; Melanin

[Related pathways]
* Tyrosine metabolism; MAPK signaling pathway; Wnt signaling pathway; Melanoma

[References]
* Slominski A et al. Melanin pigmentation in mammalian skin and its hormonal regulation. Physiol Rev 84:1155-228 (2004) doi:10.1152/physrev.00044.2003
* Busca R and Ballotti R. Cyclic AMP a key messenger in the regulation of skin pigmentation. Pigment Cell Res 13:60-9 (2000) doi:10.1034/j.1600-0749.2000.130203.x
* Imokawa G. Autocrine and paracrine regulation of melanocytes in human skin and in pigmentary disorders. Pigment Cell Res 17:96-110 (2004) doi:10.1111/j.1600-0749.2003.00126.x
* Wikberg JE et al. New aspects on the melanocortins and their receptors. Pharmacol Res 42:393-420 (2000) doi:10.1006/phrs.2000.0725
* Chin L. The genetics of malignant melanoma: lessons from mouse and man. Nat Rev Cancer 3:559-70 (2003) doi:10.1038/nrc1145
* Miller AJ and Mihm MC Jr. Melanoma. N Engl J Med 355:51-65 (2006) doi:10.1056/NEJMra052166
* Saito H et al. Microphthalmia-associated transcription factor in the Wnt signaling pathway. Pigment Cell Res 16:261-5 (2003) doi:10.1034/j.1600-0749.2003.00039.x
* Imokawa G et al. The role of endothelin-1 in epidermal hyperpigmentation and signaling mechanisms of mitogenesis and melanogenesis. Pigment Cell Res 10:218-28 (1997) PMID:9263329
* Park HY and Gilchrest BA. Signaling pathways mediating melanogenesis. Cell Mol Biol (Noisy-le-grand) 45:919-30 (1999)
* Park HY et al. Protein kinase C-beta activates tyrosinase by phosphorylating serine residues in its cytoplasmic domain. J Biol Chem 274:16470-8 (1999) doi:10.1074/jbc.274.23.16470
* Sturm RA et al. Human pigmentation genes: identification, structure and consequences of polymorphic variation. Gene 277:49-62 (2001) doi:10.1016/S0378-1119(01)00694-1
* Hearing VJ. The melanosome: the perfect model for cellular responses to the environment. Pigment Cell Res 13 Suppl 8:23-34 (2000) doi:10.1034/j.1600-0749.13.s8.7.x
* Molina DM et al. Characterization of an ERK-binding domain in microphthalmia-associated transcription factor and differential inhibition of ERK2-mediated substrate phosphorylation. J Biol Chem 280:42051-60 (2005) doi:10.1074/jbc.M510590200
